POT1: predicted functional interactions
Reactome functional interaction network. Organism: Homo sapiens.

- POT1 has a predicted functional interaction (classifier score) with DCLRE1B (0.88), HSP90AB1 (0.89), PRKDC (0.89), RAD50 (0.89), RECQL4 (0.89), RIF1 (0.90), TNKS (0.90), XRCC6 (0.89).